AMP biosynthesis via de novo pathway in Pseudofrankia inefficax

Class: Purine metabolism. Proteins placed by automatic annotation (unreviewed entries).

Sub-pathway: AMP from IMP
Step 1 of 2: adenylosuccinate synthase (EC 6.3.4.4). Genes: purA (FraEuI1c_7010, E3IW49), purA (FraEuI1c_0200, E3J4W9)
  IMP + L-aspartate + GTP = N(6)-(1,2-dicarboxyethyl)-AMP + GDP + phosphate + 2 H(+) [RHEA:15753]
Step 2 of 2: adenylosuccinate lyase (EC 4.3.2.2). Genes: FraEuI1c_0196 (E3J4W5)
  N(6)-(1,2-dicarboxyethyl)-AMP = fumarate + AMP [RHEA:16853]
  (2S)-2-[5-amino-1-(5-phospho-beta-D-ribosyl)imidazole-4-carboxamido]succinate = 5-amino-1-(5-phospho-beta-D-ribosyl)imidazole-4-carboxamide + fumarate [RHEA:23920]
